Organism: Pararhodobacter aggregans. Proteins placed by automatic annotation (unreviewed entries).

Sub-pathway: L-lysine from L-alpha-aminoadipate (fungal route)
Step 3 of 3: saccharopine dehydrogenase (NAD(+), L-lysine-forming) (EC 1.5.1.7). Genes: DDE23_07980 (A0A2T7UTG7)
  L-saccharopine + NAD(+) + H2O = L-lysine + 2-oxoglutarate + NADH + H(+) [RHEA:12440]

Pathway: L-lysine biosynthesis via AAA pathway (amino-acid biosynthesis) in Pararhodobacter aggregans.
